# Methane metabolism - Vibrio ruber
KEGG pathway vru00680
Organism: Vibrio ruber (Prokaryotes > Bacteria > other Gammaproteobacteria > Vibrio)
The steps and any description are KEGG's general ones. This genome's genes are matched to them by orthology.
Class: Metabolism > Energy metabolism

Methane is metabolized principally by methanotrophs and methanogens in the global carbon cycle. Methanotrophs consume methane as the only source of carbon, while methanogens produce methane as a metabolic byproduct. Methylotrophs, which are microorganisms that can obtain energy for growth by oxidizing one-carbon compounds, such as methanol and methane, are situated between methanotrophs and methanogens. Methanogens can obtain energy for growth by converting a limited number of substrates to methane under anaerobic conditions. Three types of methanogenic pathways are known: CO2 to methane, methanol to methane, and acetate to methane. Methanogens use 2-mercaptoethanesulfonate (CoM; coenzyme M) as the terminal methyl carrier in methanogenesis and have four enzymes for CoM biosynthesis. Coenzyme B-Coenzyme M heterodisulfide reductase (Hdr), requiring for the final reaction steps of methanogenic pathway, is divided into two types: cytoplasmic HdrABC in most methanogens and membrane-bound HdrED in Methanosarcina species. In methanotrophs and methyltrophs methane is oxidized to form formaldehyde, which is at the diverging point for further oxidation to CO2 for energy source and assimilation for biosynthesis. There are three pathways that convert formaldehyde to C2 or C3 compounds: serine pathway, ribulose monophosphate pathway, and xylulose monophosphate pathway. The first two pathways are found in prokaryotes and the third is found in yeast. As a special case of methylotrophs, various amines can be used as carbon sources in trimethylamine metabolism.

[Serine biosynthesis, glycerate-3P => serine (module M00020, complete in this genome)]
1) 3-Phospho-D-glycerate => 3-Phosphonooxypyruvate. 3-Phospho-D-glycerate + NAD+ <=> 3-Phosphonooxypyruvate + NADH + H+ (R01513, EC 1.1.1.95). Catalysed by D-3-phosphoglycerate dehydrogenase / 2-oxoglutarate reductase: RND59_19140, serA (RND59_03715).
2) 3-Phosphonooxypyruvate => O-Phospho-L-serine. O-Phospho-L-serine + 2-Oxoglutarate <=> 3-Phosphonooxypyruvate + L-Glutamate (R04173, EC 2.6.1.52). Catalysed by phosphoserine aminotransferase: serC (RND59_14600).
3) O-Phospho-L-serine => L-Serine. O-Phospho-L-serine + H2O <=> L-Serine + Orthophosphate (R00582, EC 3.1.3.3). Catalysed by phosphoserine phosphatase: RND59_14025, serB (RND59_09875).

[Formaldehyde assimilation, serine pathway (module M00346, partly present)]
1) Glycine => L-Serine. 5,10-Methylenetetrahydrofolate + Glycine + H2O <=> Tetrahydrofolate + L-Serine (R00945, EC 2.1.2.1). Catalysed by glycine hydroxymethyltransferase: glyA (RND59_01440), glyA (RND59_13040).
2) L-Serine => Hydroxypyruvate. L-Serine + Glyoxylate <=> Hydroxypyruvate + Glycine (R00588, EC 2.6.1.45). Catalysed by alanine-glyoxylate transaminase / serine-glyoxylate transaminase / serine-pyruvate transaminase: RND59_08170.
3) Hydroxypyruvate => D-Glycerate. D-Glycerate + NAD+ <=> Hydroxypyruvate + NADH + H+ (R01388, EC 1.1.1.29). Catalysed by glycerate dehydrogenase: RND59_03890.
4) D-Glycerate => 2-Phospho-D-glycerate. Reaction R08572. No gene is listed for this step.
5) 2-Phospho-D-glycerate <=> Phosphoenolpyruvate. 2-Phospho-D-glycerate <=> Phosphoenolpyruvate + H2O (R00658, EC 4.2.1.11). Catalysed by enolase 1/2/3: eno (RND59_03560).
6) Phosphoenolpyruvate => Oxaloacetate. Orthophosphate + Oxaloacetate <=> H2O + Phosphoenolpyruvate + CO2 (R00345, EC 4.1.1.31). Catalysed by phosphoenolpyruvate carboxylase: ppc (RND59_04670).
7) Oxaloacetate => (S)-Malate. (S)-Malate + NAD+ <=> Oxaloacetate + NADH + H+ (R00342, EC 1.1.1.37). Catalysed by malate dehydrogenase: mdh (RND59_08500).
8) (S)-Malate => L-Malyl-CoA. Reaction R01256. No gene is listed for this step.
9) L-Malyl-CoA => Glyoxylate. Reaction R00473. No gene is listed for this step.
10) Glyoxylate => Glycine. Reaction R00588 (RND59_08170), as in step 2 of module M00346.

[Formaldehyde assimilation, xylulose monophosphate pathway (module M00344, partly present)]
1) Formaldehyde => Glycerone. Reaction R01440. No gene is listed for this step.
2) Glycerone => Glycerone phosphate. Reaction R01011. No gene is listed for this step.
3) Glycerone phosphate <=> D-Fructose 1,6-bisphosphate. D-Fructose 1,6-bisphosphate <=> Glycerone phosphate + D-Glyceraldehyde 3-phosphate (R01068, EC 4.1.2.13). Catalysed by fructose-bisphosphate aldolase, class II: RND59_01810, fbaA (RND59_08855).
4) D-Fructose 1,6-bisphosphate => D-Fructose 6-phosphate. D-Fructose 1,6-bisphosphate + H2O <=> D-Fructose 6-phosphate + Orthophosphate (R00762, EC 3.1.3.11). Catalysed by fructose-1,6-bisphosphatase II: glpX (RND59_04860); fructose-1,6-bisphosphatase I: fbp (RND59_04105).

[Further reactions]
* Acetate <=> Acetyl phosphate. ATP + Acetate <=> ADP + Acetyl phosphate (R00315, EC 2.7.2.1). Catalysed by acetate kinase: RND59_16070, RND59_12090.
* Acetyl phosphate <=> Acetyl-CoA. Acetyl-CoA + Orthophosphate <=> CoA + Acetyl phosphate (R00230, EC 2.3.1.8). Catalysed by phosphate acetyltransferase: pta (RND59_12085).
* Acetate <=> Acetyl-CoA. ATP + Acetate + CoA <=> AMP + Diphosphate + Acetyl-CoA (R00235, EC 6.2.1.1). Catalysed by acetyl-CoA synthetase: acs (RND59_07545).
* (2R)-3-Sulfolactate => 3-Sulfopyruvate. (2R)-3-Sulfolactate + NAD+ <=> 3-Sulfopyruvate + NADH + H+ (R07136, EC 1.1.1.37). Catalysed by malate dehydrogenase: mdh.
* D-Fructose 6-phosphate => D-Fructose 1,6-bisphosphate. ATP + D-Fructose 6-phosphate <=> ADP + D-Fructose 1,6-bisphosphate (R00756, EC 2.7.1.11). Catalysed by 6-phosphofructokinase 1: RND59_01795, pfkA (RND59_04865).
* L-Serine => 5,10-Methylenetetrahydromethanopterin. L-Serine + 5,6,7,8-Tetrahydromethanopterin <=> 5,10-Methylenetetrahydromethanopterin + Glycine + H2O (R09099, EC 2.1.2.1). Catalysed by glycine hydroxymethyltransferase: glyA.
* 2-Phospho-D-glycerate <=> 3-Phospho-D-glycerate (R01518, EC 5.4.2.12). Catalysed by 2,3-bisphosphoglycerate-independent phosphoglycerate mutase: gpmM (RND59_07740).
* CO2 => Formate. CO2 + Hydrogen <=> Formate (R12754, EC 1.17.98.5). Catalysed by formate dehydrogenase (hydrogenase) / hydrogen-dependent carbon dioxide reductase: fdhF (RND59_08240).
* Pyruvate => Phosphoenolpyruvate. ATP + Pyruvate + H2O <=> AMP + Phosphoenolpyruvate + Orthophosphate (R00199, EC 2.7.9.2). Catalysed by pyruvate, water dikinase: ppsA (RND59_11835).
* Formaldehyde => Formate. Formaldehyde + NAD+ + H2O <=> Formate + NADH + H+ (R00604, EC 1.2.1.46). Catalysed by glutathione-independent formaldehyde dehydrogenase: fdhA (RND59_20360).
* S-(Hydroxymethyl)glutathione => S-Formylglutathione. S-(Hydroxymethyl)glutathione + NAD+ <=> S-Formylglutathione + NADH + H+ (R06983, EC 1.1.1.284). Catalysed by S-(hydroxymethyl)glutathione dehydrogenase / alcohol dehydrogenase: RND59_01680.
* S-Formylglutathione => Formate. S-Formylglutathione + H2O <=> Formate + Glutathione (R00527, EC 3.1.2.12). Catalysed by S-formylglutathione hydrolase: fghA (RND59_01685).

[Compounds on the reference map, across all species]
CO2; Pyruvate; Acetyl-CoA; Acetate; Oxaloacetate; Glycine; Glyoxylate; Formate; L-Serine; Formaldehyde; Phosphoenolpyruvate; L-Tyrosine; D-Fructose 6-phosphate; Tetrahydrofolate; Glycerone phosphate; D-Glyceraldehyde 3-phosphate; Methanol; 5,10-Methylenetetrahydrofolate; (S)-Malate; Hydroxypyruvate; Glycerone; 3-Phospho-D-glycerate; D-Ribulose 5-phosphate; Methylamine; Acetyl phosphate; D-Xylulose 5-phosphate; CO; D-Glycerate; 2-Oxoadipate; D-Fructose 1,6-bisphosphate; Tyramine; Dimethylamine; Trimethylamine; Sulfoacetaldehyde; 2-Phospho-D-glycerate; Methanofuran; Coenzyme F420; Formylmethanofuran; O-Phospho-L-serine; S-Formylglutathione; N-Methyl-L-glutamate; Reduced coenzyme F420; Trimethylamine N-oxide; 5,6,7,8-Tetrahydromethanopterin; 5-Formyl-5,6,7,8-tetrahydromethanopterin; Methane; 3-Phosphonooxypyruvate; Coenzyme M; 2-(Methylthio)ethanesulfonate; 5,10-Methenyltetrahydromethanopterin; L-Malyl-CoA; 5,10-Methylenetetrahydromethanopterin; 5-Methyl-5,6,7,8-tetrahydromethanopterin; Coenzyme B; 5-Amino-6-(1-D-ribitylamino)uracil; Coenzyme M 7-mercaptoheptanoylthreonine-phosphate heterodisulfide; 3-Sulfopyruvate; D-arabino-Hex-3-ulose 6-phosphate; (2R)-O-Phospho-3-sulfolactate; (2R)-3-Sulfolactate; S-(Hydroxymethyl)glutathione; (R)-(Homo)2-citrate; 2-Oxopimelate; 2-Oxosuberate; 7-Oxoheptanoic acid; 7-Mercaptoheptanoic acid; 7-Mercaptoheptanoylthreonine; (-)-threo-Iso(homo)2-citrate; (R)-(Homo)3-citrate; (-)-threo-Iso(homo)3-citrate; 5-Methyl-H4SPT; Tetrahydrosarcinapterin; Coenzyme F420-3; Coenzyme F420-1; Coenzyme F420-0; 7,8-Didemethyl-8-hydroxy-5-deazariboflavin; (2S)-Lactyl-2-diphospho-5'-guanosine; (2S)-2-Phospholactate; cis-(Homo)2-aconitate; cis-(Homo)3-aconitate; gamma-Glutamyltyramine; (5-Formylfuran-3-yl)methyl phosphate; [5-(Aminomethyl)furan-3-yl]methyl phosphate; [5-(Aminomethyl)furan-3-yl]methyl diphosphate; (4-{4-[2-(gamma-L-Glutamylamino)ethyl]phenoxymethyl}furan-2-yl)methanamine; 5-Amino-5-(4-hydroxybenzyl)-6-(D-ribitylimino)-5,6-dihydrouracil; Dehydro coenzyme F420-0; Enolpyruvoyl-2-diphospho-5'-guanosine

[Modules complete in this genome]
* Serine biosynthesis, glycerate-3P => serine (M00020)

[Related pathways]
* Glycolysis / Gluconeogenesis; Pentose phosphate pathway; Glycine, serine and threonine metabolism; Lysine biosynthesis; Glyoxylate and dicarboxylate metabolism; Other carbon fixation pathways; Riboflavin metabolism; Folate biosynthesis; Nitrogen metabolism; Sulfur metabolism
